Organism: Ceratophyllum demersum
Source: MapMan bin assignment (PLAZA 5.0)

Genes assigned to this bin (2):
- CDE10G0273
- CDE10G0897

MapMan bin: Protein biosynthesis > organelle machinery > plastidial ribosome > large ribosomal subunit proteome > component psRPL12
Identifier: 17.7.2.1.10
Parent bin: Protein biosynthesis > organelle machinery > plastidial ribosome > large ribosomal subunit proteome
